L-leucine biosynthesis in Flavobacterium lacus

Class: Amino-acid biosynthesis. Proteins placed by automatic annotation (unreviewed entries).

Sub-pathway: L-leucine from 3-methyl-2-oxobutanoate
Step 4 of 4: branched-chain-amino-acid transaminase (EC 2.6.1.42). Genes: B0I10_10854 (A0A328WN56)
  L-isoleucine + 2-oxoglutarate = (S)-3-methyl-2-oxopentanoate + L-glutamate [RHEA:24801]
  L-leucine + 2-oxoglutarate = 4-methyl-2-oxopentanoate + L-glutamate [RHEA:18321]
  L-valine + 2-oxoglutarate = 3-methyl-2-oxobutanoate + L-glutamate [RHEA:24813]
